Glycosaminoglycan-protein linkage region biosynthesis

Organism: Mus musculus
Source: Reactome R-MMU-1971475; GO: glycosaminoglycan-protein linkage region biosynthetic process (GO:0120532)

Inferred computationally, by protein orthology, from the curated human pathway; names of forms and residue numbers follow that pathway's proteins.

Part of: Glycosaminoglycan metabolism

Evidence (PubMed): 17239764, 4139221

Steps in order:

(1) UXS1 tetramer decarboxylates UDP-glucuronate to UDP-xylose
Reaction: H+ + UDP-GlcA => CO2 + UDP-Xyl
Takes place in: Golgi lumen
Catalyst: UXS1 tetramer [Golgi membrane], UDP-glucuronate decarboxylase activity (EC 4.1.1.35)
Where:
  UDP-GlcA = UDP-alpha-D-glucuronate(3-)
  UDP-Xyl = UDP-alpha-D-xylose(2-)
  UXS1 tetramer = complex of 4 UXS1:NAD+
  UXS1:NAD+ = complex of UXS1, NAD
Evidence (PubMed): 23656592, 25521717, 22810237, 11877387
Leads to: step 2

(2) XYLTs transfer Xyl to core protein
Reaction: GAG core proteins + UDP-Xyl => H+ + UDP + (Xyl)1 (Ser)1
Takes place in: Golgi lumen
Catalyst: XYLT1, XYLT2 [Golgi membrane], protein xylosyltransferase activity (EC 2.4.2.26)
Where:
  GAG core proteins = any of AGRN(30-2068) (Agrn), GPC1, GPC2, GPC3(25-?), GPC4, GPC5(25-?), GPC6, SDC1, SDC2, SDC3, SDC4, BCAN, BGN, CSPG4, CSPG5, DCN, NCAN, VCAN
  (Xyl)1 (Ser)1 = any of XylS-AGRN(30-2068) (Agrn), XylS-GPC1, XylS-GPC2, XylS-GPC3(25-?), XylS-GPC4, XylS-GPC5(25-?), XylS-GPC6, XylS-SDC1, XylS-SDC2, XylS-SDC3, XylS-SDC4, XylS-BCAN, XylS-BGN, XylS-CSPG4, XylS-CSPG5, XylS-DCN, XylS-NCAN, XylS-VCAN
  XylS-AGRN(30-2068) (Agrn): with O-xylosyl-L-serine
  XylS-GPC1: with O-xylosyl-L-serine
  XylS-GPC2: with O-xylosyl-L-serine
  XylS-GPC3(25-?): with O-xylosyl-L-serine
  XylS-GPC4: with O-xylosyl-L-serine
  XylS-GPC5(25-?): with O-xylosyl-L-serine
  XylS-GPC6: with O-xylosyl-L-serine
  XylS-SDC1: with O-xylosyl-L-serine
  XylS-SDC2: with O-xylosyl-L-serine
  XylS-SDC3: with O-xylosyl-L-serine
  XylS-SDC4: with O-xylosyl-L-serine
  XylS-BCAN: with O-xylosyl-L-serine
  XylS-BGN: with O-xylosyl-L-serine
  XylS-CSPG4: with O-xylosyl-L-serine
  XylS-CSPG5: with O-xylosyl-L-serine
  XylS-DCN: with O-xylosyl-L-serine
  XylS-NCAN: with O-xylosyl-L-serine
  XylS-VCAN: with O-xylosyl-L-serine
  XYLT1, XYLT2 = any of XYLT1, XYLT2
Evidence (PubMed): 15294915, 15461586, 11099377, 17194707
Follows, from another pathway: SLC35B4 mediates the transport of UDP-xylose into the Golgi lumen (in Transport of nucleotide sugars)
Leads to: step 3

(3) Galactose is the second sugar added in the tetrasaccharide linker
Reaction: UDP-Gal + (Xyl)1 (Ser)1 => H+ + UDP + Gal-Xyl-proteins
Takes place in: Golgi lumen
Catalyst: B4galt7 [Golgi membrane], xylosylprotein 4-beta-galactosyltransferase activity (EC 2.4.1.133)
Where:
  UDP-Gal = UDP-alpha-D-galactose(2-)
  Gal-Xyl-proteins = any of Gal-Xyl-AGRN (Agrn), Gal-Xyl-GPC1, Gal-Xyl-GPC2, Gal-Xyl-GPC3, Gal-Xyl-GPC4, Gal-Xyl-GPC5, Gal-Xyl-GPC6, Gal-Xyl-SDC1, Gal-Xyl-SDC2, Gal-Xyl-SDC3, Gal-Xyl-SDC4, Gal-Xyl-BCAN, Gal-Xyl-BGN, Gal-Xyl-CSPG4, Gal-Xyl-CSPG5, Gal-Xyl-DCN, Gal-Xyl-NCAN, Gal-Xyl-VCAN
  Gal-Xyl-AGRN (Agrn): with O-xylosyl-L-serine
  Gal-Xyl-GPC1: with O-xylosyl-L-serine
  Gal-Xyl-GPC2: with O-xylosyl-L-serine
  Gal-Xyl-GPC3: with O-xylosyl-L-serine
  Gal-Xyl-GPC4: with O-xylosyl-L-serine
  Gal-Xyl-GPC5: with O-xylosyl-L-serine
  Gal-Xyl-GPC6: with O-xylosyl-L-serine
  Gal-Xyl-SDC1: with O-xylosyl-L-serine
  Gal-Xyl-SDC2: with O-xylosyl-L-serine
  Gal-Xyl-SDC3: with O-xylosyl-L-serine
  Gal-Xyl-SDC4: with O-xylosyl-L-serine
  Gal-Xyl-BCAN: with O-xylosyl-L-serine
  Gal-Xyl-BGN: with O-xylosyl-L-serine
  Gal-Xyl-CSPG4: with O-xylosyl-L-serine
  Gal-Xyl-CSPG5: with O-xylosyl-L-serine
  Gal-Xyl-DCN: with O-xylosyl-L-serine
  Gal-Xyl-NCAN: with O-xylosyl-L-serine
  Gal-Xyl-VCAN: with O-xylosyl-L-serine
Evidence (PubMed): 10506123, 10473568
Follows, from another pathway: SLC35A2 exchanges UDP-Gal, UDP-GalNAc for UMP (in Transport of nucleotide sugars)
Leads to: step 4

(4) B3GALT6 transfers Gal to the tetrasaccharide linker
Reaction: Gal-Xyl-proteins + UDP-Gal => H+ + UDP + Gal-Gal-Xyl-proteins
Takes place in: Golgi lumen
Catalyst: B3galt6 [Golgi membrane], galactosylxylosylprotein 3-beta-galactosyltransferase activity (EC 2.4.1.134)
Where:
  Gal-Gal-Xyl-proteins = any of Gal-Gal-Xyl-AGRN (Agrn), Gal-Gal-Xyl-GPC1, Gal-Gal-Xyl-GPC2, Gal-Gal-Xyl-GPC3, Gal-Gal-Xyl-GPC4, Gal-Gal-Xyl-GPC5, Gal-Gal-Xyl-GPC6, Gal-Gal-Xyl-SDC1, Gal-Gal-Xyl-SDC2, Gal-Gal-Xyl-SDC3, Gal-Gal-Xyl-SDC4, Gal-Gal-Xyl-BCAN, Gal-Gal-Xyl-BGN, Gal-Gal-Xyl-CSPG4, Gal-Gal-Xyl-CSPG5, Gal-Gal-Xyl-DCN, Gal-Gal-Xyl-NCAN, Gal-Gal-Xyl-VCAN
  Gal-Gal-Xyl-AGRN (Agrn): with O-xylosyl-L-serine
  Gal-Gal-Xyl-GPC1: with O-xylosyl-L-serine
  Gal-Gal-Xyl-GPC2: with O-xylosyl-L-serine
  Gal-Gal-Xyl-GPC3: with O-xylosyl-L-serine
  Gal-Gal-Xyl-GPC4: with O-xylosyl-L-serine
  Gal-Gal-Xyl-GPC5: with O-xylosyl-L-serine
  Gal-Gal-Xyl-GPC6: with O-xylosyl-L-serine
  Gal-Gal-Xyl-SDC1: with O-xylosyl-L-serine
  Gal-Gal-Xyl-SDC2: with O-xylosyl-L-serine
  Gal-Gal-Xyl-SDC3: with O-xylosyl-L-serine
  Gal-Gal-Xyl-SDC4: with O-xylosyl-L-serine
  Gal-Gal-Xyl-BCAN: with O-xylosyl-L-serine
  Gal-Gal-Xyl-BGN: with O-xylosyl-L-serine
  Gal-Gal-Xyl-CSPG4: with O-xylosyl-L-serine
  Gal-Gal-Xyl-CSPG5: with O-xylosyl-L-serine
  Gal-Gal-Xyl-DCN: with O-xylosyl-L-serine
  Gal-Gal-Xyl-NCAN: with O-xylosyl-L-serine
  Gal-Gal-Xyl-VCAN: with O-xylosyl-L-serine
Evidence (PubMed): 9892646, 11551958
Follows, from another pathway: SLC35A2 exchanges UDP-Gal, UDP-GalNAc for UMP (in Transport of nucleotide sugars)
Leads to: step 5

(5) B3GAT dimers transfer GlcA to tetrasaccharide linker
Reaction: Gal-Gal-Xyl-proteins + UDP-GlcA => H+ + GlcA-Gal-Gal-Xyl-proteins + UDP
Takes place in: Golgi lumen
Catalyst: B3GAT dimers [Golgi membrane], galactosylgalactosylxylosylprotein 3-beta-glucuronosyltransferase activity (EC 2.4.1.135)
Where:
  GlcA-Gal-Gal-Xyl-proteins = any of GlcA-Gal-Gal-Xyl-AGRN (Agrn), GlcA-Gal-Gal-Xyl-GPC1, GlcA-Gal-Gal-Xyl-GPC2, GlcA-Gal-Gal-Xyl-GPC3, GlcA-Gal-Gal-Xyl-GPC4, GlcA-Gal-Gal-Xyl-GPC5, GlcA-Gal-Gal-Xyl-GPC6, GlcA-Gal-Gal-Xyl-SDC1, GlcA-Gal-Gal-Xyl-SDC2, GlcA-Gal-Gal-Xyl-SDC3, GlcA-Gal-Gal-Xyl-SDC4, GlcA-Gal-Gal-Xyl-BCAN, GlcA-Gal-Gal-Xyl-BGN, GlcA-Gal-Gal-Xyl-CSPG4, GlcA-Gal-Gal-Xyl-CSPG5, GlcA-Gal-Gal-Xyl-DCN, GlcA-Gal-Gal-Xyl-NCAN, GlcA-Gal-Gal-Xyl-VCAN
  GlcA-Gal-Gal-Xyl-AGRN (Agrn): with O-xylosyl-L-serine
  GlcA-Gal-Gal-Xyl-GPC1: with O-xylosyl-L-serine
  GlcA-Gal-Gal-Xyl-GPC2: with O-xylosyl-L-serine
  GlcA-Gal-Gal-Xyl-GPC3: with O-xylosyl-L-serine
  GlcA-Gal-Gal-Xyl-GPC4: with O-xylosyl-L-serine
  GlcA-Gal-Gal-Xyl-GPC5: with O-xylosyl-L-serine
  GlcA-Gal-Gal-Xyl-GPC6: with O-xylosyl-L-serine
  GlcA-Gal-Gal-Xyl-SDC1: with O-xylosyl-L-serine
  GlcA-Gal-Gal-Xyl-SDC2: with O-xylosyl-L-serine
  GlcA-Gal-Gal-Xyl-SDC3: with O-xylosyl-L-serine
  GlcA-Gal-Gal-Xyl-SDC4: with O-xylosyl-L-serine
  GlcA-Gal-Gal-Xyl-BCAN: with O-xylosyl-L-serine
  GlcA-Gal-Gal-Xyl-BGN: with O-xylosyl-L-serine
  GlcA-Gal-Gal-Xyl-CSPG4: with O-xylosyl-L-serine
  GlcA-Gal-Gal-Xyl-CSPG5: with O-xylosyl-L-serine
  GlcA-Gal-Gal-Xyl-DCN: with O-xylosyl-L-serine
  GlcA-Gal-Gal-Xyl-NCAN: with O-xylosyl-L-serine
  GlcA-Gal-Gal-Xyl-VCAN: with O-xylosyl-L-serine
  B3GAT dimers = any of B3GAT3:Mn2+ dimer, B3GAT1 dimer, B3GAT2 dimer
  B3GAT3:Mn2+ dimer = complex of 2 Mn2+, 2 B3gat3
  B3GAT1 dimer = complex of Mn2+, 2 B3gat1
  B3GAT2 dimer = complex of Mn2+, 2 B3gat2
Evidence (PubMed): 12522689, 14993226, 9506957, 10842173
Leads to: step 6
Leads on, in another pathway, to: CSGALNACTs transfer GalNAc to CS linker glycan (in CS-GAG biosynthesis); EXTL3 dimer transfers GlcNAc to the GAG linker (in HS-GAG biosynthesis)

(6) FAM20B phosphorylates Xyl moiety
Reaction: GlcA-Gal-Gal-Xyl-proteins [Golgi lumen] + ATP [cytosol] => GlcA-Gal-Gal-XylP-proteins [Golgi lumen] + H+ [Golgi lumen] + ADP [cytosol]
Catalyst: FAM20B [Golgi membrane], phosphotransferase activity, alcohol group as acceptor (EC 2.7.1)
Where:
  GlcA-Gal-Gal-XylP-proteins = any of GlcA-Gal-Gal-XylP-AGRN (Agrn), GlcA-Gal-Gal-XylP-BCAN, GlcA-Gal-Gal-XylP-BGN, GlcA-Gal-Gal-XylP-CSPG4, GlcA-Gal-Gal-XylP-CSPG5, GlcA-Gal-Gal-XylP-DCN, GlcA-Gal-Gal-XylP-GPC1, GlcA-Gal-Gal-XylP-GPC2, GlcA-Gal-Gal-XylP-GPC3, GlcA-Gal-Gal-XylP-GPC4, GlcA-Gal-Gal-XylP-GPC5, GlcA-Gal-Gal-XylP-GPC6, GlcA-Gal-Gal-XylP-NCAN, GlcA-Gal-Gal-XylP-SDC1, GlcA-Gal-Gal-XylP-SDC2, GlcA-Gal-Gal-XylP-SDC3, GlcA-Gal-Gal-XylP-SDC4, GlcA-Gal-Gal-XylP-VCAN
  GlcA-Gal-Gal-XylP-AGRN (Agrn): with O-xylosyl-L-serine
  GlcA-Gal-Gal-XylP-BCAN: with O-xylosyl-L-serine
  GlcA-Gal-Gal-XylP-BGN: with O-xylosyl-L-serine
  GlcA-Gal-Gal-XylP-CSPG4: with O-xylosyl-L-serine
  GlcA-Gal-Gal-XylP-CSPG5: with O-xylosyl-L-serine
  GlcA-Gal-Gal-XylP-DCN: with O-xylosyl-L-serine
  GlcA-Gal-Gal-XylP-GPC1: with O-xylosyl-L-serine
  GlcA-Gal-Gal-XylP-GPC2: with O-xylosyl-L-serine
  GlcA-Gal-Gal-XylP-GPC3: with O-xylosyl-L-serine
  GlcA-Gal-Gal-XylP-GPC4: with O-xylosyl-L-serine
  GlcA-Gal-Gal-XylP-GPC5: with O-xylosyl-L-serine
  GlcA-Gal-Gal-XylP-GPC6: with O-xylosyl-L-serine
  GlcA-Gal-Gal-XylP-NCAN: with O-xylosyl-L-serine
  GlcA-Gal-Gal-XylP-SDC1: with O-xylosyl-L-serine
  GlcA-Gal-Gal-XylP-SDC2: with O-xylosyl-L-serine
  GlcA-Gal-Gal-XylP-SDC3: with O-xylosyl-L-serine
  GlcA-Gal-Gal-XylP-SDC4: with O-xylosyl-L-serine
  GlcA-Gal-Gal-XylP-VCAN: with O-xylosyl-L-serine
Evidence (PubMed): 31885391, 19473117
Leads to: step 7

(7) PXYLP1 dephosphorylates Xyl moiety
Reaction: H2O + GlcA-Gal-Gal-XylP-proteins => GlcA-Gal-Gal-Xyl-proteins + Pi
Takes place in: Golgi lumen
Catalyst: PXYLP1 [Golgi membrane], phosphatase activity (EC 3.1.3)
Evidence (PubMed): 24425863, 31885391

Participating genes (28): Agrn, B3galt6, B3gat1, B3gat2, B3gat3, B4galt7, Bcan, Bgn, Cspg4, Cspg5, Dcn, Fam20b, Gpc1, Gpc2, Gpc3, Gpc4, Gpc5, Gpc6, Ncan, Pxylp1, Sdc1, Sdc2, Sdc3, Sdc4, Uxs1, Vcan, Xylt1, Xylt2